Tetrahydrofolate biosynthesis in Phenylobacterium kunshanense

Class: Cofactor biosynthesis. Proteins placed by automatic annotation (unreviewed entries).

Sub-pathway: 2-amino-4-hydroxy-6-hydroxymethyl-7,8-dihydropteridine diphosphate from 7,8-dihydroneopterin triphosphate
Step 3 of 4: dihydroneopterin aldolase (EC 4.1.2.25). Genes: folB (DJ019_13570, A0A328BAZ4)
  7,8-dihydroneopterin = 6-hydroxymethyl-7,8-dihydropterin + glycolaldehyde [RHEA:10540]

Sub-pathway: 7,8-dihydrofolate from 2-amino-4-hydroxy-6-hydroxymethyl-7,8-dihydropteridine diphosphate and 4-aminobenzoate
Step 2 of 2: tetrahydrofolate synthase (EC 6.3.2.17); dihydrofolate synthase (EC 6.3.2.12). Genes: DJ019_13070 (A0A328BC85)
  (6S)-5,6,7,8-tetrahydrofolyl-(gamma-L-Glu)(n) + L-glutamate + ATP = (6S)-5,6,7,8-tetrahydrofolyl-(gamma-L-Glu)(n+1) + ADP + phosphate + H(+) [RHEA:10580]
  7,8-dihydropteroate + L-glutamate + ATP = 7,8-dihydrofolate + ADP + phosphate + H(+) [RHEA:23584]
  (6R)-5,10-methylenetetrahydrofolyl-(gamma-L-Glu)(n) + L-glutamate + ATP = (6R)-5,10-methylenetetrahydrofolyl-(gamma-L-Glu)(n+1) + ADP + phosphate + H(+) [RHEA:51912]
  10-formyltetrahydrofolyl-(gamma-L-Glu)(n) + L-glutamate + ATP = 10-formyltetrahydrofolyl-(gamma-L-Glu)(n+1) + ADP + phosphate + H(+) [RHEA:51904]

Sub-pathway: 5,6,7,8-tetrahydrofolate from 7,8-dihydrofolate
Step 1 of 1: dihydrofolate reductase (EC 1.5.1.3). Genes: DJ019_15030 (A0A328BA57)
  (6S)-5,6,7,8-tetrahydrofolate + NADP(+) = 7,8-dihydrofolate + NADPH + H(+) [RHEA:15009]

Not placed at a step:
Other members. Genes: folK (DJ019_03705, A0A328BP91)
